Toluene degradation - Shewanella carassii
KEGG pathway scaa00623
Organism: Shewanella carassii (Prokaryotes > Bacteria > other Gammaproteobacteria > Shewanella)
Derived from the reference map by orthology, which does not show that the pathway is active here.
Only part of this genome's gene assignments is listed here.
Class: Metabolism > Xenobiotics biodegradation and metabolism

## Reactions
* 3-Chloro-2-methyldienelactone => 3-Chloro-2-methylmaleylacetate. 3-Chloro-2-methyldienelactone + H2O <=> 3-Chloro-2-methylmaleylacetate (R09220, EC 3.1.1.45). Catalysed by carboxymethylenebutenolidase: TUM17387_07690.
* 2-Chloro-5-methyl-cis-dienelactone => 2-Chloro-5-methylmaleylacetate. 2-Chloro-5-methyl-cis-dienelactone + H2O <=> 2-Chloro-5-methylmaleylacetate (R09222, EC 3.1.1.45). Catalysed by carboxymethylenebutenolidase: TUM17387_07690.
